L-valine biosynthesis in Bombilactobacillus mellifer

Class: Amino-acid biosynthesis. Proteins placed by automatic annotation (unreviewed entries).

Sub-pathway: L-valine from pyruvate
Step 4 of 4: branched-chain-amino-acid transaminase (EC 2.6.1.42). Genes: bcaT (JG30_11850, A0A0F4LRU3)
  L-valine + 2-oxoglutarate = 3-methyl-2-oxobutanoate + L-glutamate [RHEA:24813]
  L-isoleucine + 2-oxoglutarate = (S)-3-methyl-2-oxopentanoate + L-glutamate [RHEA:24801]
  L-leucine + 2-oxoglutarate = 4-methyl-2-oxopentanoate + L-glutamate [RHEA:18321]
